Pathway: Dioxin degradation - Bradyrhizobium symbiodeficiens
KEGG pathway bsym00621
Organism: Bradyrhizobium symbiodeficiens (Prokaryotes > Bacteria > Alphaproteobacteria > Bradyrhizobium)
Genes are placed on KEGG's reference pathway by orthology. The organism may not use every step.
Class: Metabolism > Xenobiotics biodegradation and metabolism

[Reactions]
  2-Hydroxy-2,4-pentadienoate => 4-Hydroxy-2-oxopentanoate. 2-Hydroxy-2,4-pentadienoate + H2O <=> 4-Hydroxy-2-oxopentanoate (R02601, EC 4.2.1.80). Catalysed by 2-keto-4-pentenoate hydratase: CIT39_31380.
  2-Hydroxymuconate <=> gamma-Oxalocrotonate (R03966, EC 5.3.2.6). Catalysed by 4-oxalocrotonate tautomerase: CIT39_17630, CIT39_16420, CIT39_02540, CIT39_20960.
